GMP biosynthesis in Streptomyces solincola

Class: Purine metabolism. Proteins placed by automatic annotation (unreviewed entries).

Sub-pathway: GMP from XMP (L-Gln route)
Step 1 of 1: GMP synthase (glutamine-hydrolyzing) (EC 6.3.5.2). Genes: guaA (C6N75_28030, A0A2S9PNL2)
  XMP + L-glutamine + ATP + H2O = GMP + L-glutamate + AMP + diphosphate + 2 H(+) [RHEA:11680]
